Nutrient uptake > phosphorus assimilation > phosphate homeostasis > E2 ubiquitin-conjugating protein (PHO2)
Medicago truncatula, MapMan bin assignment (PLAZA 5.0)

Identifier: 25.3.3.1
Parent bin: Nutrient uptake > phosphorus assimilation > phosphate homeostasis

Genes assigned to this bin (4):
- Medtr1g112730
- Medtr2g013650
- Medtr4g020620
- Medtr4g088835
